Organism: Plasmodium falciparum

Inferred computationally, by protein orthology, from the curated human pathway; names of forms and residue numbers follow that pathway's proteins.

Steps:

Reaction 1: 2 acetyl-CoA <=> acetoacetyl-CoA + CoA
Equation: 2 Ac-CoA → ACA-CoA + CoA
Location: mitochondrial matrix
Enzyme or catalyst: ACAT1 tetramer, acetyl-CoA C-acetyltransferase activity (EC 2.3.1.9)
Where:
  Ac-CoA = acetyl-CoA(4-)
  ACA-CoA = acetoacetyl-CoA(4-)
  CoA = coenzyme A(4-)
  ACAT1 tetramer = complex of 4 ACAT1(35-427) (PF3D7_1450900)
Evidence (PubMed): 3709573

Participating genes (1): PF3D7_1450900

Name of the pathway: Synthesis of Ketone Bodies
Reactome R-PFA-77111; GO: ketone body biosynthetic process (GO:0046951)

Parent pathway: Ketone body metabolism

Evidence (PubMed): 21479626